CMP-3-deoxy-D-manno-octulosonate biosynthesis in Flavobacterium psychrolimnae

Class: Nucleotide-sugar biosynthesis. Proteins placed by automatic annotation (unreviewed entries).

Sub-pathway: CMP-3-deoxy-D-manno-octulosonate from 3-deoxy-D-manno-octulosonate and CTP
Step 1 of 1: 3-deoxy-manno-octulosonate cytidylyltransferase (EC 2.7.7.38). Genes: kdsB (DR980_02800, A0A366B5C7)
  3-deoxy-alpha-D-manno-oct-2-ulosonate + CTP = CMP-3-deoxy-beta-D-manno-octulosonate + diphosphate [RHEA:23448]
